A KEGG organism pathway
Organism: Scardovia inopinata (Prokaryotes > Bacteria > Actinomycetota > Scardovia)
The steps and any description are KEGG's general ones. This genome's genes are matched to them by orthology.

## Reactions
* L-Tyrosine <=> 3-(4-Hydroxyphenyl)pyruvate. L-Tyrosine + 2-Oxoglutarate <=> 3-(4-Hydroxyphenyl)pyruvate + L-Glutamate (R00734, EC 2.6.1.1, 2.6.1.9). Catalysed by aspartate aminotransferase: SCIP_1120; histidinol-phosphate aminotransferase: SCIP_0256.
* 3,4-Dihydroxyphenylethyleneglycol <=> 3,4-Dihydroxymandelaldehyde. 3,4-Dihydroxyphenylethyleneglycol + NAD+ <=> 3,4-Dihydroxymandelaldehyde + NADH + H+ (R04880, EC 1.1.1.1). Catalysed by acetaldehyde dehydrogenase / alcohol dehydrogenase: SCIP_0189.

The pathway described above: Tyrosine metabolism - Scardovia inopinata
KEGG pathway sij00350
Class: Metabolism > Amino acid metabolism
